Pathway: Ubiquinone and other terpenoid-quinone biosynthesis - Nomascus leucogenys (northern white-cheeked gibbon)
KEGG pathway nle00130
Organism: Nomascus leucogenys (northern white-cheeked gibbon) (Eukaryotes > Animals > Mammals > Primates)
The steps and any description are KEGG's general ones. This genome's genes are matched to them by orthology.
Class: Metabolism > Metabolism of cofactors and vitamins

[Ubiquinone biosynthesis, eukaryotes, 4-hydroxybenzoate + polyprenyl-PP => ubiquinone (module M00128, complete in this genome)]
1. 4-Hydroxybenzoate + all-trans-Polyprenyl diphosphate => 4-Hydroxy-3-polyprenylbenzoate. all-trans-Polyprenyl diphosphate + 4-Hydroxybenzoate <=> 4-Hydroxy-3-polyprenylbenzoate + Diphosphate (R05000, EC 2.5.1.39). Catalysed by 4-hydroxybenzoate polyprenyltransferase: COQ2 (100595844).
2. 4-Hydroxy-3-polyprenylbenzoate => 3,4-Dihydroxy-5-polyprenylbenzoate. 4-Hydroxy-3-polyprenylbenzoate + 2 Reduced [2Fe-2S] ferredoxin + Oxygen + 2 H+ <=> 3,4-Dihydroxy-5-polyprenylbenzoate + 2 Oxidized [2Fe-2S] ferredoxin + H2O (R08770, EC 1.14.15.45). Catalysed by 4-hydroxy-3-polyprenylbenzoate 5-hydroxylase / 2-methoxy-6-polyprenylphenol 4-hydroxylase: COQ6 (100604417).
3. 3,4-Dihydroxy-5-polyprenylbenzoate => 3-Methoxy-4-hydroxy-5-polyprenylbenzoate. 3,4-Dihydroxy-5-polyprenylbenzoate + S-Adenosyl-L-methionine <=> 3-Methoxy-4-hydroxy-5-polyprenylbenzoate + S-Adenosyl-L-homocysteine (R08771, EC 2.1.1.114). Catalysed by polyprenyldihydroxybenzoate methyltransferase / 3-demethylubiquinol 3-O-methyltransferase: COQ3 (100605053).
4. 3-Methoxy-4-hydroxy-5-polyprenylbenzoate => 2-Polyprenyl-6-methoxyphenol. 3-Methoxy-4-hydroxy-5-polyprenylbenzoate <=> 2-Polyprenyl-6-methoxyphenol + CO2 (R08772, EC 4.1.1.130). Catalysed by 4-hydroxy-3-methoxy-5-polyprenylbenzoate decarboxylase: COQ4 (100591973).
5. 2-Polyprenyl-6-methoxyphenol => 2-Methoxy-6-all-trans-polyprenyl-1,4-benzoquinol. 2-Polyprenyl-6-methoxyphenol + 2 Reduced [2Fe-2S] ferredoxin + Oxygen + 2 H+ <=> 2-Methoxy-6-all-trans-polyprenyl-1,4-benzoquinol + 2 Oxidized [2Fe-2S] ferredoxin + H2O (R13426, EC 1.14.15.46). Catalysed by 4-hydroxy-3-polyprenylbenzoate 5-hydroxylase / 2-methoxy-6-polyprenylphenol 4-hydroxylase: COQ6.
6. 2-Methoxy-6-all-trans-polyprenyl-1,4-benzoquinol => 5-Methoxy-2-methyl-3-(all-trans-polyprenyl)benzene-1,4-diol. S-Adenosyl-L-methionine + 2-Methoxy-6-all-trans-polyprenyl-1,4-benzoquinol <=> S-Adenosyl-L-homocysteine + 5-Methoxy-2-methyl-3-(all-trans-polyprenyl)benzene-1,4-diol (R09737, EC 2.1.1.201). Catalysed by 2-methoxy-6-polyprenyl-1,4-benzoquinol methylase: COQ5 (100606087).
7. 5-Methoxy-2-methyl-3-(all-trans-polyprenyl)benzene-1,4-diol <=> 2-Polyprenyl-3-methyl-6-methoxy-1,4-benzoquinone. Reaction R13456. No gene is listed for this step.
8. 2-Polyprenyl-3-methyl-6-methoxy-1,4-benzoquinone => 2-Polyprenyl-3-methyl-5-hydroxy-6-methoxy-1,4-benzoquinone. 2-Polyprenyl-3-methyl-6-methoxy-1,4-benzoquinone + NADH + Oxygen <=> 2-Polyprenyl-3-methyl-5-hydroxy-6-methoxy-1,4-benzoquinone + NAD+ + H2O (R13408, EC 1.14.13.253). Catalysed by 3-demethoxyubiquinone 3-hydroxylase (NADH): COQ7 (100603314).
9. 2-Polyprenyl-3-methyl-5-hydroxy-6-methoxy-1,4-benzoquinone <=> Ubiquinone. 2-Polyprenyl-3-methyl-5-hydroxy-6-methoxy-1,4-benzoquinone + S-Adenosyl-L-methionine <=> Ubiquinone + S-Adenosyl-L-homocysteine (R08781, EC 2.1.1.64). Catalysed by polyprenyldihydroxybenzoate methyltransferase / 3-demethylubiquinol 3-O-methyltransferase: COQ3.

[Further reactions]
* 5-Methoxy-2-methyl-3-(all-trans-polyprenyl)benzene-1,4-diol => 3-Demethylubiquinol. 5-Methoxy-2-methyl-3-(all-trans-polyprenyl)benzene-1,4-diol + Reduced acceptor + Oxygen <=> 3-Demethylubiquinol + Acceptor + H2O (R12067, EC 1.14.99.60). Catalysed by 3-demethoxyubiquinol 3-hydroxylase: COQ7.
* Phylloquinol => Vitamin K1 epoxide. Gla protein + Vitamin K1 epoxide + H2O <=> Gla protein precursor + Phylloquinol + CO2 + Oxygen (R05144, EC 4.1.1.90). Catalysed by vitamin K-dependent gamma-carboxylase: GGCX (100605566).
* Vitamin K1 epoxide => Phylloquinone. Phylloquinone + Oxidized dithiothreitol + H2O <=> Vitamin K1 epoxide + Dithiothreitol (R03511, EC 1.17.4.4). Catalysed by vitamin-K-epoxide reductase (warfarin-sensitive): VKORC1 (100591850), 100601157, VKORC1L1 (100601262).
* Phylloquinone => Phylloquinol. Phylloquinone + NADH + H+ <=> Phylloquinol + NAD+ (R03816, EC 1.6.5.2). Catalysed by NAD(P)H dehydrogenase (quinone): NQO1 (100602948).
* Links 2-Polyprenyl-3-methyl-6-methoxy-1,4-benzoquinone and 2-Polyprenyl-3-methyl-5-hydroxy-6-methoxy-1,4-benzoquinone. 2-Polyprenyl-3-methyl-6-methoxy-1,4-benzoquinone + Reduced acceptor + Oxygen <=> 2-Polyprenyl-3-methyl-5-hydroxy-6-methoxy-1,4-benzoquinone + Acceptor + H2O (R08775, EC 1.14.13.-). Catalysed by 3-demethoxyubiquinol 3-hydroxylase: COQ7.
* Menaquinol => 2,3-Epoxymenaquinone. 2,3-Epoxymenaquinone + Gla protein + H2O <=> Menaquinol + Gla protein precursor + CO2 + Oxygen (R09991, EC 4.1.1.90). Catalysed by vitamin K-dependent gamma-carboxylase: GGCX.
* 2,3-Epoxymenaquinone => Menaquinone. 2,3-Epoxymenaquinone + Dithiothreitol <=> Menaquinone + Oxidized dithiothreitol + H2O (R09992, EC 1.17.4.4). Catalysed by vitamin-K-epoxide reductase (warfarin-sensitive): VKORC1, 100601157, VKORC1L1.
* Menaquinone => Menaquinol. Menaquinone + H+ + NADH <=> Menaquinol + NAD+ (R02964, EC 1.6.5.2). Catalysed by NAD(P)H dehydrogenase (quinone): NQO1.
* L-Tyrosine => 3-(4-Hydroxyphenyl)pyruvate. L-Tyrosine + 2-Oxoglutarate <=> 3-(4-Hydroxyphenyl)pyruvate + L-Glutamate (R00734, EC 2.6.1.5). Catalysed by tyrosine aminotransferase: TAT (100583147).
* 3-(4-Hydroxyphenyl)pyruvate => Homogentisate. 3-(4-Hydroxyphenyl)pyruvate + Oxygen <=> Homogentisate + CO2 (R02521, EC 1.13.11.27). Catalysed by 4-hydroxyphenylpyruvate dioxygenase: HPD (100584366).
* 2-Hexaprenyl-3-methyl-5-hydroxy-6-methoxy-1,4-benzoquinone => Ubiquinone. 2-Hexaprenyl-3-methyl-5-hydroxy-6-methoxy-1,4-benzoquinone + S-Adenosyl-L-methionine <=> Ubiquinone-6 + S-Adenosyl-L-homocysteine (R02175, EC 2.1.1.64). Catalysed by polyprenyldihydroxybenzoate methyltransferase / 3-demethylubiquinol 3-O-methyltransferase: COQ3.
* S-Adenosyl-L-methionine + 3-Demethylubiquinone-9 <=> S-Adenosyl-L-homocysteine + Ubiquinone-9 (R07235, EC 2.1.1.64). Catalysed by polyprenyldihydroxybenzoate methyltransferase / 3-demethylubiquinol 3-O-methyltransferase: COQ3.
* 2-Polyprenyl-6-methoxyphenol + Oxygen <=> 2-Polyprenyl-6-methoxy-1,4-benzoquinone + H2O (R08773, EC 1.14.13.-). Catalysed by 4-hydroxy-3-polyprenylbenzoate 5-hydroxylase / 2-methoxy-6-polyprenylphenol 4-hydroxylase: COQ6.
* 2-Polyprenyl-6-methoxy-1,4-benzoquinone + S-Adenosyl-L-methionine <=> 2-Polyprenyl-3-methyl-6-methoxy-1,4-benzoquinone + S-Adenosyl-L-homocysteine (R08774). Catalysed by 2-methoxy-6-polyprenyl-1,4-benzoquinol methylase: COQ5.

[Modules complete in this genome]
* Ubiquinone biosynthesis, eukaryotes, 4-hydroxybenzoate + polyprenyl-PP => ubiquinone (M00128)
